MapMan bin: Cell cycle organisation > cytokinesis > phragmoplast microtubule organization
Species: Actinidia chinensis
Database: MapMan bin assignment (PLAZA 5.0)
Identifier: 13.4.3
Parent bin: Cell cycle organisation > cytokinesis
Child terms with annotated genes: Cell cycle organisation > cytokinesis > phragmoplast microtubule organization > microtubule plus-end-tracking protein (EB1) (6); Cell cycle organisation > cytokinesis > phragmoplast microtubule organization > Kinesin-12-regulating protein kinase (TIO) (3); Cell cycle organisation > cytokinesis > phragmoplast microtubule organization > microtubule-based motor protein (Kinesin-10) (3); Cell cycle organisation > cytokinesis > phragmoplast microtubule organization > microtubule-associated protein (MAP65-3) (1); Cell cycle organisation > cytokinesis > phragmoplast microtubule organization > microtubule-associated protein (MAP65-2) (1); Cell cycle organisation > cytokinesis > phragmoplast microtubule organization > phragmoplast integrity regulator (Kinesin-12) (2)

Cell cycle organisation > cytokinesis > phragmoplast microtubule organization > microtubule plus-end-tracking protein (EB1) (6):
- Actinidia03811
- Actinidia04906
- Actinidia12021
- Actinidia16461
- Actinidia19043
- Actinidia36465

Cell cycle organisation > cytokinesis > phragmoplast microtubule organization > Kinesin-12-regulating protein kinase (TIO) (3):
- Actinidia21650
- Actinidia21879
- Actinidia38803

Cell cycle organisation > cytokinesis > phragmoplast microtubule organization > microtubule-based motor protein (Kinesin-10) (3):
- Actinidia20820
- Actinidia11355
- Actinidia35800

Cell cycle organisation > cytokinesis > phragmoplast microtubule organization > microtubule-associated protein (MAP65-3) (1):
- Actinidia33463

Cell cycle organisation > cytokinesis > phragmoplast microtubule organization > microtubule-associated protein (MAP65-2) (1):
Actinidia05061

Cell cycle organisation > cytokinesis > phragmoplast microtubule organization > phragmoplast integrity regulator (Kinesin-12) (2):
Actinidia22458 Actinidia06349
